A KEGG organism pathway
Organism: Moraxella canis (Prokaryotes > Bacteria > other Gammaproteobacteria > Moraxella)
Derived from the reference map by orthology, which does not show that the pathway is active here.
Only part of this genome's gene assignments is listed here.

Reaction sequence 1 (genes listed for only part of it)
(1) L-Aspartate => 4-Phospho-L-aspartate. Reaction R00480.
(2) 4-Phospho-L-aspartate => L-Aspartate 4-semialdehyde. L-Aspartate 4-semialdehyde + Orthophosphate + NADP+ <=> 4-Phospho-L-aspartate + NADPH + H+ (R02291, EC 1.2.1.11). Catalysed by aspartate-semialdehyde dehydrogenase: asd (U0021_01635).
(3) L-Aspartate 4-semialdehyde => (2S,4S)-4-Hydroxy-2,3,4,5-tetrahydrodipicolinate. L-Aspartate 4-semialdehyde + Pyruvate <=> (2S,4S)-4-Hydroxy-2,3,4,5-tetrahydrodipicolinate + H2O (R10147, EC 4.3.3.7). Catalysed by 4-hydroxy-tetrahydrodipicolinate synthase: dapA (U0021_06190).
(4) (2S,4S)-4-Hydroxy-2,3,4,5-tetrahydrodipicolinate => 2,3,4,5-Tetrahydrodipicolinate. 2,3,4,5-Tetrahydrodipicolinate + NAD+ + H2O <=> (2S,4S)-4-Hydroxy-2,3,4,5-tetrahydrodipicolinate + NADH + H+ (R04198, EC 1.17.1.8). Catalysed by 4-hydroxy-tetrahydrodipicolinate reductase: dapB (U0021_05180). Alternatively: 2,3,4,5-Tetrahydrodipicolinate + NADP+ + H2O <=> (2S,4S)-4-Hydroxy-2,3,4,5-tetrahydrodipicolinate + NADPH + H+ (R04199, EC 1.17.1.8). Catalysed by 4-hydroxy-tetrahydrodipicolinate reductase: dapB.
(5) 2,3,4,5-Tetrahydrodipicolinate => N-Succinyl-2-L-amino-6-oxoheptanedioate. Succinyl-CoA + 2,3,4,5-Tetrahydrodipicolinate + H2O <=> CoA + N-Succinyl-2-L-amino-6-oxoheptanedioate (R04365, EC 2.3.1.117). Catalysed by 2,3,4,5-tetrahydropyridine-2,6-dicarboxylate N-succinyltransferase: dapD (U0021_06575).
(6) N-Succinyl-2-L-amino-6-oxoheptanedioate <=> N-Succinyl-LL-2,6-diaminoheptanedioate. Reaction R04475.
(7) N-Succinyl-LL-2,6-diaminoheptanedioate => LL-2,6-Diaminoheptanedioate. N-Succinyl-LL-2,6-diaminoheptanedioate + H2O <=> Succinate + LL-2,6-Diaminoheptanedioate (R02734, EC 3.5.1.18). Catalysed by succinyl-diaminopimelate desuccinylase: dapE (U0021_06455).
(8) LL-2,6-Diaminoheptanedioate <=> meso-2,6-Diaminoheptanedioate (R02735, EC 5.1.1.7). Catalysed by diaminopimelate epimerase: dapF (U0021_02935).
(9) meso-2,6-Diaminoheptanedioate => L-Lysine. meso-2,6-Diaminoheptanedioate <=> L-Lysine + CO2 (R00451, EC 4.1.1.20). Catalysed by diaminopimelate decarboxylase: lysA (U0021_02930).

Further reactions
- L-Homoserine <=> L-Aspartate 4-semialdehyde. L-Homoserine + NAD+ <=> L-Aspartate 4-semialdehyde + NADH + H+ (R01773, EC 1.1.1.3). Catalysed by homoserine dehydrogenase: U0021_07520.
- L-Homoserine <=> L-Aspartate 4-semialdehyde. L-Homoserine + NADP+ <=> L-Aspartate 4-semialdehyde + NADPH + H+ (R01775, EC 1.1.1.3). Catalysed by homoserine dehydrogenase: U0021_07520.

Name of this pathway: Lysine biosynthesis - Moraxella canis
KEGG pathway mcah00300
Class: Metabolism > Amino acid metabolism

Modules complete in this genome
- Lysine biosynthesis, succinyl-DAP pathway, aspartate => lysine (M00016)
